Protein biosynthesis > mRNA quality control > NGD No-Go Decay > DOM34-HBS1 aberrant mRNA detection complex
Acer truncatum, MapMan bin assignment (PLAZA 5.0)

Identifier: 17.3.3.1
Parent bin: Protein biosynthesis > mRNA quality control > NGD No-Go Decay
Child terms with annotated genes: Protein biosynthesis > mRNA quality control > NGD No-Go Decay > DOM34-HBS1 aberrant mRNA detection complex > component DOM34/LML1 (2); Protein biosynthesis > mRNA quality control > NGD No-Go Decay > DOM34-HBS1 aberrant mRNA detection complex > GTPase component HBS1/SPL33/SKI7 (1)

Protein biosynthesis > mRNA quality control > NGD No-Go Decay > DOM34-HBS1 aberrant mRNA detection complex > component DOM34/LML1 (2):
Atru.chr12.2147, Atru.chr8.1700

Protein biosynthesis > mRNA quality control > NGD No-Go Decay > DOM34-HBS1 aberrant mRNA detection complex > GTPase component HBS1/SPL33/SKI7 (1):
- Atru.chr7.2629
